Tetrahydrofolate biosynthesis in Bifidobacterium scardovii

Class: Cofactor biosynthesis. Proteins placed by automatic annotation (unreviewed entries).

Sub-pathway: 2-amino-4-hydroxy-6-hydroxymethyl-7,8-dihydropteridine diphosphate from 7,8-dihydroneopterin triphosphate
Step 4 of 4: 2-amino-4-hydroxy-6-hydroxymethyldihydropteridine diphosphokinase (EC 2.7.6.3); dihydroneopterin aldolase (EC 4.1.2.25). Genes: BSCA_2225 (A0A087D7M7)
  6-hydroxymethyl-7,8-dihydropterin + ATP = (7,8-dihydropterin-6-yl)methyl diphosphate + AMP + H(+) [RHEA:11412]
  7,8-dihydroneopterin = 6-hydroxymethyl-7,8-dihydropterin + glycolaldehyde [RHEA:10540]

Sub-pathway: 7,8-dihydrofolate from 2-amino-4-hydroxy-6-hydroxymethyl-7,8-dihydropteridine diphosphate and 4-aminobenzoate
Step 1 of 2: dihydropteroate synthase (EC 2.5.1.15). Genes: BSCA_2226 (A0A087D7M8)
  (7,8-dihydropterin-6-yl)methyl diphosphate + 4-aminobenzoate = 7,8-dihydropteroate + diphosphate [RHEA:19949]

Not placed at a step:
Other members. Genes: BSCA_1233 (A0A087DK86)
